L-isoleucine biosynthesis I (from threonine)

Organism: Zea mays CML277
Source: MaizeGDB_E2P2_CML277 E2P2 pathway table (computationally predicted pathway/genome database)

Identifier: ILEUSYN-PWY
Pathway class: L-isoleucine Biosynthesis
Linked pathways: L-threonine -> L-threonine biosynthesis
Evidence in the reference record: experimental

Summary (from the reference record of this pathway):
All three branched-chain amino acids, leucine, isoleucine and valine, are essential amino acids, which human and animals must obtain from their diet. The biosynthesis pathways in plants are largely inferred from microbial pathways. Valine and leucine are both derived from pyruvate. Their biosynthesis shares the same initial steps. On the other hand, isoleucine is derived from threonine. However, the isoleucine biosynthesis pathway is almost parallel to valine biosynthesis, except for its first step which involves a threonine deaminase. These two pathways share four common enzymes, each enzyme has dual substrate specificity. Many steps in the branched-chain amino acid biosynthesis pathways are commercially significant targets for herbicides. They include threonine deaminase, acetolactate synthase, and ketol-acid reductoisomerase. This pathway occurs in plastids.

Steps:
1. L-threonine => (Z)-2-aminobutenoate + H2O (RXN-15122)
   no enzyme is linked to this step in the database
2. (Z)-2-aminobutenoate => 2-iminobutanoate (RXN-15121; spontaneous)
3. 2-iminobutanoate + H2O => 2-oxobutanoate + ammonium (EC 3.5.99.10; RXN-15123; spontaneous)
   enzyme: 2-iminobutanoate/2-iminopropanoate deaminase, encoded by Zm00024ab329550
   follows step 1
4. H+ + pyruvate + 2-oxobutanoate => (S)-2-aceto-2-hydroxybutanoate + CO2 (EC 2.2.1.6; ACETOOHBUTSYN-RXN)
   enzyme: acetolactate synthase, encoded by Zm00024ab114130, Zm00024ab183890, Zm00024ab187480, Zm00024ab245970, Zm00024ab250710
   follows step 1
5. H+ + (S)-2-aceto-2-hydroxybutanoate + NADPH => (R)-2,3-dihydroxy-3-methylpentanoate + NADP+ (EC 1.1.1.86; ACETOOHBUTREDUCTOISOM-RXN)
   enzyme: ketol-acid reductoisomerase (NADP(+)), encoded by Zm00024ab157440, Zm00024ab160980, Zm00024ab203150, Zm00024ab351310
6. (R)-2,3-dihydroxy-3-methylpentanoate => (3S)-3-methyl-2-oxopentanoate + H2O (EC 4.2.1.9; DIHYDROXYMETVALDEHYDRAT-RXN)
   enzyme: dihydroxy-acid dehydratase, encoded by Zm00024ab039760, Zm00024ab178820
7. L-glutamate + (3S)-3-methyl-2-oxopentanoate => L-isoleucine + 2-oxoglutarate (EC 2.6.1.42; BRANCHED-CHAINAMINOTRANSFERILEU-RXN)
   enzyme: branched-chain-amino-acid transaminase, encoded by Zm00024ab010200, Zm00024ab023130, Zm00024ab075150, Zm00024ab413270

Genes (16): Zm00024ab329550, Zm00024ab114130, Zm00024ab183890, Zm00024ab187480, Zm00024ab245970, Zm00024ab250710, Zm00024ab157440, Zm00024ab160980, Zm00024ab203150, Zm00024ab351310, Zm00024ab039760, Zm00024ab178820, Zm00024ab010200, Zm00024ab023130, Zm00024ab075150, Zm00024ab413270
